MapMan bin: Carbohydrate metabolism > starch metabolism > granule initiation > initiation factor (PTST3)
Species: Salvia bowleyana
Database: MapMan bin assignment (PLAZA 5.0)
Identifier: 3.2.1.2
Parent bin: Carbohydrate metabolism > starch metabolism > granule initiation

Genes assigned to this bin (1):
- SalBow3G0477
